A KEGG organism pathway
Organism: Streptomonospora litoralis (Prokaryotes > Bacteria > Actinomycetota > Streptomonospora)
Derived from the reference map by orthology, which does not show that the pathway is active here.

## Reaction sequence 1
1. Propanoyl-CoA => (S)-Methylmalonyl-CoA. ATP + Propanoyl-CoA + HCO3- <=> ADP + Orthophosphate + (S)-Methylmalonyl-CoA (R01859, EC 6.4.1.3). Catalysed by propionyl-CoA carboxylase beta subunit: accD1 (EKD16_03155); acetyl-CoA/propionyl-CoA/long-chain acyl-CoA carboxylase, biotin carboxylase, biotin carboxyl carrier protein: cfiB (EKD16_03145); acyl-CoA carboxylase epsilon subunit: EKD16_03150.
2. (S)-Methylmalonyl-CoA <=> (R)-Methylmalonyl-CoA. (R)-Methylmalonyl-CoA <=> (S)-Methylmalonyl-CoA (R02765, EC 5.1.99.1). Catalysed by methylmalonyl-CoA/ethylmalonyl-CoA epimerase: EKD16_05350.
3. (R)-Methylmalonyl-CoA <=> Succinyl-CoA (R00833, EC 5.4.99.2). Catalysed by methylmalonyl-CoA mutase: mutA (EKD16_01465), mutB (EKD16_01475).

## Further reactions
* Propanoyl-CoA <=> Propenoyl-CoA. Propanoyl-CoA + Oxygen <=> Propenoyl-CoA + Hydrogen peroxide (R12356, EC 1.3.3.6). Catalysed by acyl-CoA oxidase: mmgC3 (EKD16_07215).
* Propenoyl-CoA <=> 3-Hydroxypropionyl-CoA. 3-Hydroxypropionyl-CoA <=> Propenoyl-CoA + H2O (R03045, EC 4.2.1.17). Catalysed by enoyl-CoA hydratase: echA2 (EKD16_05720).
* (Z)-But-2-ene-1,2,3-tricarboxylate <=> (2S,3R)-3-Hydroxybutane-1,2,3-tricarboxylate. (2S,3R)-3-Hydroxybutane-1,2,3-tricarboxylate <=> (Z)-But-2-ene-1,2,3-tricarboxylate + H2O (R04425, EC 4.2.1.99). Catalysed by aconitate hydratase A / 2-methylisocitrate dehydratase: acnA (EKD16_14725).
* (2S,3R)-3-Hydroxybutane-1,2,3-tricarboxylate <=> Succinate. (2S,3R)-3-Hydroxybutane-1,2,3-tricarboxylate <=> Pyruvate + Succinate (R00409, EC 4.1.3.30). Catalysed by isocitrate/methylisocitrate lyase: icl (EKD16_11645).
* Propanoyl-CoA <=> Propionyladenylate. Propionyladenylate + CoA <=> AMP + Propanoyl-CoA (R00926, EC 6.2.1.1). Catalysed by acetyl-CoA synthetase: acsA1 (EKD16_00840), acsA3 (EKD16_12370).
* Propionyladenylate <=> Propanoate. ATP + Propanoate <=> Diphosphate + Propionyladenylate (R01354, EC 6.2.1.1). Catalysed by acetyl-CoA synthetase: acsA1, acsA3.
* Thiamin diphosphate + 2-Oxobutanoate => 2-(alpha-Hydroxypropyl)thiamine diphosphate. 2-Oxobutanoate + Thiamin diphosphate <=> 2-(alpha-Hydroxypropyl)thiamine diphosphate + CO2 (R10996, EC 1.2.4.4). Catalysed by 2-oxoisovalerate dehydrogenase E1 component subunit alpha: bkdA1 (EKD16_01200), bkdA2 (EKD16_07190), bkdA3 (EKD16_16930); 2-oxoisovalerate dehydrogenase E1 component subunit beta: bkdB1 (EKD16_01205), bkdB2 (EKD16_07185), bkdB3 (EKD16_16935).
* 2-(alpha-Hydroxypropyl)thiamine diphosphate + Enzyme N6-(lipoyl)lysine <=> Enzyme N6-(S-propyldihydrolipoyl)lysine + Thiamin diphosphate (R10997, EC 1.2.4.4). Catalysed by 2-oxoisovalerate dehydrogenase E1 component subunit alpha: bkdA1, bkdA2, bkdA3; 2-oxoisovalerate dehydrogenase E1 component subunit beta: bkdB1, bkdB2, bkdB3.
* Enzyme N6-(S-propyldihydrolipoyl)lysine => Enzyme N6-(dihydrolipoyl)lysine + Propanoyl-CoA. Propanoyl-CoA + Enzyme N6-(dihydrolipoyl)lysine <=> CoA + Enzyme N6-(S-propyldihydrolipoyl)lysine (R10998, EC 2.3.1.168). Catalysed by 2-oxoisovalerate dehydrogenase E2 component (dihydrolipoyl transacylase): pdhC1 (EKD16_01210), bkdC2 (EKD16_16940).
* Enzyme N6-(dihydrolipoyl)lysine => Enzyme N6-(lipoyl)lysine. Enzyme N6-(dihydrolipoyl)lysine + NAD+ <=> Enzyme N6-(lipoyl)lysine + NADH + H+ (R07618, EC 1.8.1.4). Catalysed by dihydrolipoyl dehydrogenase: lpd (EKD16_09870).
* Propanoate <=> Propanoyl phosphate. ATP + Propanoate <=> ADP + Propanoyl phosphate (R01353, EC 2.7.2.1). Catalysed by acetate kinase: ackA (EKD16_19300).
* beta-Alanine <=> 3-Oxopropanoate. beta-Alanine + 2-Oxoglutarate <=> 3-Oxopropanoate + L-Glutamate (R00908, EC 2.6.1.19). Catalysed by 4-aminobutyrate aminotransferase: argD2 (EKD16_19415), gabT (EKD16_24230).
* Acetyl-CoA => Malonyl-CoA. ATP + Acetyl-CoA + HCO3- <=> ADP + Orthophosphate + Malonyl-CoA (R00742, EC 6.4.1.2). Catalysed by acetyl-CoA carboxylase biotin carboxyl carrier protein: EKD16_04325; acetyl-CoA/propionyl-CoA/long-chain acyl-CoA carboxylase, biotin carboxylase, biotin carboxyl carrier protein: cfiB.
* Succinate <=> Succinyl-CoA. ATP + Succinate + CoA <=> ADP + Orthophosphate + Succinyl-CoA (R00405, EC 6.2.1.5). Catalysed by succinyl-CoA synthetase alpha subunit: sucD1 (EKD16_03015), sucD2 (EKD16_12180); succinyl-CoA synthetase beta subunit: sucC1 (EKD16_03010), sucC2 (EKD16_12175).

The pathway described above: Propanoate metabolism - Streptomonospora litoralis
KEGG pathway strr00640
Class: Metabolism > Carbohydrate metabolism

## Modules complete in this genome
* Propanoyl-CoA metabolism, propanoyl-CoA => succinyl-CoA (M00741)
